# Lysine biosynthesis - Yersinia aleksiciae
KEGG pathway yak00300
Organism: Yersinia aleksiciae (Prokaryotes > Bacteria > Enterobacteria > Yersinia)
Projected from a reference pathway through KEGG orthologs, so not all of it need apply to this organism.
Class: Metabolism > Amino acid metabolism

## Lysine biosynthesis, succinyl-DAP pathway, aspartate => lysine (module M00016, complete in this genome)
Step 1: L-Aspartate => 4-Phospho-L-aspartate. ATP + L-Aspartate <=> ADP + 4-Phospho-L-aspartate (R00480, EC 2.7.2.4). Catalysed by aspartate kinase: ACZ76_07305; bifunctional aspartokinase / homoserine dehydrogenase 1: thrA (ACZ76_12150); bifunctional aspartokinase / homoserine dehydrogenase 2: metL (ACZ76_09665).
Step 2: 4-Phospho-L-aspartate => L-Aspartate 4-semialdehyde. L-Aspartate 4-semialdehyde + Orthophosphate + NADP+ <=> 4-Phospho-L-aspartate + NADPH + H+ (R02291, EC 1.2.1.11). Catalysed by aspartate-semialdehyde dehydrogenase: ACZ76_08260.
Step 3: L-Aspartate 4-semialdehyde => (2S,4S)-4-Hydroxy-2,3,4,5-tetrahydrodipicolinate. L-Aspartate 4-semialdehyde + Pyruvate <=> (2S,4S)-4-Hydroxy-2,3,4,5-tetrahydrodipicolinate + H2O (R10147, EC 4.3.3.7). Catalysed by 4-hydroxy-tetrahydrodipicolinate synthase: ACZ76_03450.
Step 4: (2S,4S)-4-Hydroxy-2,3,4,5-tetrahydrodipicolinate => 2,3,4,5-Tetrahydrodipicolinate. 2,3,4,5-Tetrahydrodipicolinate + NAD+ + H2O <=> (2S,4S)-4-Hydroxy-2,3,4,5-tetrahydrodipicolinate + NADH + H+ (R04198, EC 1.17.1.8). Catalysed by 4-hydroxy-tetrahydrodipicolinate reductase: ACZ76_12245. Alternatively: 2,3,4,5-Tetrahydrodipicolinate + NADP+ + H2O <=> (2S,4S)-4-Hydroxy-2,3,4,5-tetrahydrodipicolinate + NADPH + H+ (R04199, EC 1.17.1.8). Catalysed by 4-hydroxy-tetrahydrodipicolinate reductase: ACZ76_12245.
Step 5: 2,3,4,5-Tetrahydrodipicolinate => N-Succinyl-2-L-amino-6-oxoheptanedioate. Succinyl-CoA + 2,3,4,5-Tetrahydrodipicolinate + H2O <=> CoA + N-Succinyl-2-L-amino-6-oxoheptanedioate (R04365, EC 2.3.1.117). Catalysed by 2,3,4,5-tetrahydropyridine-2,6-dicarboxylate N-succinyltransferase: dapD (ACZ76_04665).
Step 6: N-Succinyl-2-L-amino-6-oxoheptanedioate <=> N-Succinyl-LL-2,6-diaminoheptanedioate. N-Succinyl-LL-2,6-diaminoheptanedioate + 2-Oxoglutarate <=> N-Succinyl-2-L-amino-6-oxoheptanedioate + L-Glutamate (R04475, EC 2.6.1.17). Catalysed by acetylornithine/N-succinyldiaminopimelate aminotransferase: argD (ACZ76_07925).
Step 7: N-Succinyl-LL-2,6-diaminoheptanedioate => LL-2,6-Diaminoheptanedioate. N-Succinyl-LL-2,6-diaminoheptanedioate + H2O <=> Succinate + LL-2,6-Diaminoheptanedioate (R02734, EC 3.5.1.18). Catalysed by succinyl-diaminopimelate desuccinylase: ACZ76_03405.
Step 8: LL-2,6-Diaminoheptanedioate <=> meso-2,6-Diaminoheptanedioate (R02735, EC 5.1.1.7). Catalysed by diaminopimelate epimerase: dapF (ACZ76_10180).
Step 9: meso-2,6-Diaminoheptanedioate => L-Lysine. meso-2,6-Diaminoheptanedioate <=> L-Lysine + CO2 (R00451, EC 4.1.1.20). Catalysed by diaminopimelate decarboxylase: ACZ76_04880.

## Further reactions
  meso-2,6-Diaminoheptanedioate => UDP-N-acetylmuramoyl-L-alanyl-gamma-D-glutamyl-meso-2,6-diaminopimelate. ATP + UDP-N-acetylmuramoyl-L-alanyl-D-glutamate + meso-2,6-Diaminoheptanedioate <=> ADP + Orthophosphate + UDP-N-acetylmuramoyl-L-alanyl-gamma-D-glutamyl-meso-2,6-diaminopimelate (R02788, EC 6.3.2.13). Catalysed by UDP-N-acetylmuramoyl-L-alanyl-D-glutamate--2,6-diaminopimelate ligase: murE (ACZ76_12445).
  UDP-N-acetylmuramoyl-L-alanyl-gamma-D-glutamyl-meso-2,6-diaminopimelate => UDP-N-acetylmuramoyl-L-alanyl-D-glutamyl-6-carboxy-L-lysyl-D-alanyl-D-alanine. ATP + UDP-N-acetylmuramoyl-L-alanyl-gamma-D-glutamyl-meso-2,6-diaminopimelate + D-Alanyl-D-alanine <=> ADP + Orthophosphate + UDP-N-acetylmuramoyl-L-alanyl-D-glutamyl-6-carboxy-L-lysyl-D-alanyl-D-alanine (R04617, EC 6.3.2.10). Catalysed by UDP-N-acetylmuramoyl-tripeptide--D-alanyl-D-alanine ligase: murF (ACZ76_12450).
  L-Homoserine <=> L-Aspartate 4-semialdehyde. L-Homoserine + NAD+ <=> L-Aspartate 4-semialdehyde + NADH + H+ (R01773, EC 1.1.1.3). Catalysed by bifunctional aspartokinase / homoserine dehydrogenase 1: thrA; bifunctional aspartokinase / homoserine dehydrogenase 2: metL.
  L-Homoserine <=> L-Aspartate 4-semialdehyde. L-Homoserine + NADP+ <=> L-Aspartate 4-semialdehyde + NADPH + H+ (R01775, EC 1.1.1.3). Catalysed by bifunctional aspartokinase / homoserine dehydrogenase 1: thrA; bifunctional aspartokinase / homoserine dehydrogenase 2: metL.

## Modules complete in this genome
  Lysine biosynthesis, succinyl-DAP pathway, aspartate => lysine (M00016)
